Organism: Saccharum spontaneum
Source: MapMan bin assignment (PLAZA 5.0)

Preinitiation (63):
Sspon.03G0021590-3D, Sspon.01G0049740-2D, Sspon.03G0013580-1A, Sspon.03G0021540-1A, Sspon.01G0020290-2B, Sspon.03G0013580-2B, Sspon.03G0018800-1A, Sspon.08G0012700-2B, Sspon.08G0015060-2B, Sspon.02G0028590-3D, Sspon.06G0011170-1A, Sspon.06G0034800-1D, Sspon.07G0010760-3C, Sspon.02G0028590-1A, Sspon.01G0020290-3D, Sspon.04G0035280-1D, Sspon.03G0021540-2C, Sspon.07G0005770-1A, Sspon.03G0018800-2B, Sspon.08G0012700-4D, Sspon.04G0023350-1B, Sspon.06G0011170-1P, Sspon.06G0014050-2B, Sspon.02G0031550-2B, Sspon.06G0011170-4D,
Sspon.04G0031170-1C, Sspon.06G0014090-1A, Sspon.04G0005560-1A, Sspon.02G0028590-2C, Sspon.01G0049740-1P, Sspon.06G0014060-1A, Sspon.07G0005770-2C, Sspon.03G0018800-3C, Sspon.01G0035430-2C, Sspon.01G0020290-1A, Sspon.05G0002250-2D, Sspon.07G0010760-1A, Sspon.06G0011170-2P, Sspon.04G0001500-1A, Sspon.01G0035430-3D, Sspon.01G0049740-1B, Sspon.03G0002350-1T, Sspon.03G0018800-4D, Sspon.08G0015060-1A, Sspon.01G0020300-2D, Sspon.08G0012700-1A, Sspon.03G0002350-1A, Sspon.05G0010960-4D, Sspon.02G0031550-1A, Sspon.03G0015580-2B,
Sspon.04G0005560-3C, Sspon.05G0002250-1A, Sspon.02G0049040-1C, Sspon.04G0005560-4D, Sspon.03G0002350-2C, Sspon.02G0031550-3C, Sspon.07G0010760-2B, Sspon.03G0015580-1A, Sspon.02G0049040-2D, Sspon.01G0035430-1P, Sspon.01G0035430-1B, Sspon.08G0015060-3D, Sspon.05G0010960-1A

Initiation (32):
Sspon.07G0026540-1P, Sspon.01G0008140-1A, Sspon.06G0022460-1B, Sspon.03G0023590-1A, Sspon.07G0006640-1A, Sspon.02G0009040-1A, Sspon.02G0000600-2B, Sspon.07G0013500-2D, Sspon.02G0009050-3C, Sspon.05G0021800-1A, Sspon.01G0008130-2D, Sspon.02G0000600-3C, Sspon.08G0022060-1B, Sspon.03G0023590-2D, Sspon.07G0013500-1A, Sspon.05G0000540-1A, Sspon.02G0009040-2D, Sspon.05G0000540-2D, Sspon.01G0008140-2C, Sspon.07G0030760-2D, Sspon.07G0028550-1B, Sspon.07G0028550-1P, Sspon.02G0055420-1D, Sspon.05G0021800-2B, Sspon.02G0028880-1A,
Sspon.07G0028550-2C, Sspon.02G0028880-2C, Sspon.07G0028550-3D, Sspon.07G0026540-1B, Sspon.02G0000600-1A, Sspon.07G0006640-2B, Sspon.06G0022460-2C

Elongation (82):
Sspon.01G0001720-1A, Sspon.01G0001720-2B, Sspon.01G0001720-3C, Sspon.01G0004180-1A, Sspon.01G0004180-2C, Sspon.01G0006260-1A, Sspon.01G0006260-1P, Sspon.01G0006260-2P, Sspon.01G0006260-3D, Sspon.01G0030130-1A, Sspon.01G0030130-1P, Sspon.01G0030130-2P, Sspon.01G0048860-1B, Sspon.01G0048860-2D, Sspon.02G0009940-1A, Sspon.02G0009940-2B, Sspon.02G0009940-3C, Sspon.02G0009940-4D, Sspon.02G0018720-1P, Sspon.02G0018720-1T, Sspon.02G0018720-2C, Sspon.02G0018720-3D, Sspon.02G0039820-1B, Sspon.02G0045330-1B, Sspon.02G0045330-2D,
Sspon.02G0053410-1C, Sspon.03G0023470-1A, Sspon.03G0023470-2B, Sspon.03G0023470-3C, Sspon.03G0023470-4D, Sspon.03G0029190-1B, Sspon.03G0035150-1B, Sspon.03G0035150-3D, Sspon.04G0001130-1A, Sspon.04G0001130-2C, Sspon.04G0001130-3D, Sspon.04G0002350-1A, Sspon.04G0002410-1A, Sspon.04G0002410-2C, Sspon.04G0002410-3D, Sspon.04G0021530-1B, Sspon.04G0021530-2C, Sspon.04G0021540-1B, Sspon.04G0024310-1B, Sspon.04G0024310-1P, Sspon.04G0024310-1T, Sspon.04G0024310-2P, Sspon.04G0024310-3D, Sspon.05G0005050-1A, Sspon.05G0005050-2B,
Sspon.05G0012920-1A, Sspon.05G0017770-1A, Sspon.05G0017770-3C, Sspon.05G0033520-1C, Sspon.06G0010600-1A, Sspon.06G0010600-2B, Sspon.06G0010600-3C, Sspon.06G0010600-4D, Sspon.06G0013680-1A, Sspon.06G0015700-1A, Sspon.06G0015700-2B, Sspon.06G0015700-3C, Sspon.06G0015700-4D, Sspon.06G0021340-1B, Sspon.06G0021340-2C, Sspon.06G0021340-3D, Sspon.07G0009750-1A, Sspon.07G0009750-2D, Sspon.07G0015660-2B, Sspon.07G0015660-3C, Sspon.07G0015660-4D, Sspon.07G0019490-1A, Sspon.07G0020910-1A, Sspon.07G0020910-2C, Sspon.07G0027440-1B,
Sspon.07G0027450-1B, Sspon.07G0038270-1D, Sspon.08G0002850-1A, Sspon.08G0002850-2D, Sspon.08G0010700-1A, Sspon.08G0010700-1P, Sspon.08G0010700-2B

Maturation (15):
Sspon.01G0019980-1A, Sspon.01G0020010-1A, Sspon.01G0020010-2B, Sspon.01G0020010-3C, Sspon.05G0004460-2B, Sspon.05G0009010-1A, Sspon.05G0009010-2B, Sspon.05G0009010-3C, Sspon.05G0009010-4D, Sspon.07G0018660-1A, Sspon.07G0022340-1B, Sspon.07G0022340-2D, Sspon.08G0002980-1A, Sspon.08G0002980-2B, Sspon.08G0002980-3C

Telomere (49):
Sspon.01G0010190-1A, Sspon.01G0010190-2B, Sspon.01G0010190-4D, Sspon.01G0010460-1A, Sspon.01G0010460-2C, Sspon.01G0021770-1A, Sspon.01G0021770-2B, Sspon.01G0021920-1A, Sspon.01G0021920-2B, Sspon.01G0021920-3C, Sspon.01G0033370-1A, Sspon.01G0033370-2D, Sspon.01G0033420-1A, Sspon.01G0051850-1C, Sspon.01G0051850-1P, Sspon.01G0051850-2D, Sspon.01G0051850-2P, Sspon.01G0051870-1C, Sspon.02G0000650-1A, Sspon.02G0000650-2C, Sspon.02G0000750-1A, Sspon.02G0000750-1P, Sspon.02G0000750-2D, Sspon.02G0015560-1A, Sspon.02G0015560-2B,
Sspon.02G0015590-1A, Sspon.02G0015590-3D, Sspon.02G0023900-1A, Sspon.02G0023900-2C, Sspon.02G0023900-3D, Sspon.02G0046380-1C, Sspon.02G0055550-1D, Sspon.02G0056870-1D, Sspon.04G0002360-1A, Sspon.04G0002810-1A, Sspon.04G0002810-2C, Sspon.04G0011540-1A, Sspon.04G0011540-2B, Sspon.04G0011540-3C, Sspon.05G0009480-1A, Sspon.05G0009480-1P, Sspon.05G0009480-2B, Sspon.05G0009480-3C, Sspon.05G0025090-1B, Sspon.05G0025090-1P, Sspon.05G0025090-2C, Sspon.08G0009730-2B, Sspon.08G0012910-1T, Sspon.08G0012910-2B

Endoreduplication (5):
Sspon.01G0007530-1A Sspon.01G0007530-2B Sspon.01G0007530-3C Sspon.02G0023840-2B Sspon.07G0009390-3C

MapMan bin: Cell cycle organisation > DNA replication
Identifier: 13.2
Parent bin: Cell cycle organisation
Child terms with annotated genes: Cell cycle organisation > DNA replication > preinitiation (63); Cell cycle organisation > DNA replication > initiation (32); Cell cycle organisation > DNA replication > elongation (82); Cell cycle organisation > DNA replication > maturation (15); Cell cycle organisation > DNA replication > telomere replication (49); Cell cycle organisation > DNA replication > endoreduplication (5)
